UMP biosynthesis via salvage pathway in Nocardia alba

Class: Pyrimidine metabolism. Proteins placed by automatic annotation (unreviewed entries).

Sub-pathway: UMP from uracil
Step 1 of 1: uracil phosphoribosyltransferase (EC 2.4.2.9). Genes: DFR71_5111 (A0A4R1FTF3)
  UMP + diphosphate = 5-phospho-alpha-D-ribose 1-diphosphate + uracil [RHEA:13017]
